Organism: Paracoccus alkanivorans. Proteins placed by automatic annotation (unreviewed entries).

Sub-pathway: betaine aldehyde from choline (cytochrome c reductase route)
Step 1 of 1: choline dehydrogenase (EC 1.1.99.1). Genes: betA (C9E81_18800, A0A3M0M3V8)
  choline + A = betaine aldehyde + AH2 [RHEA:17433]

Not placed at a step:
Other members. Genes: betI (C9E81_18790, A0A3M0MA25)

Pathway: betaine biosynthesis via choline pathway (amine and polyamine biosynthesis) in Paracoccus alkanivorans.
